Carbohydrate-active enzymes of one genome, by CAZy family (locus or protein name [GenBank protein]).
Glycoside Hydrolases (GH) in 23 proteins; GlycosylTransferases (GT) in 32 proteins; Polysaccharide Lyases (PL) in 3 proteins; Carbohydrate Esterases (CE) in 1 proteins; Carbohydrate-Binding Modules (CBM) in 7 proteins

GH3
  NCTC10897_03373 (BglX) [VEE16716.1]
  NCTC10897_01672 (NagZ) [VEE15069.1]
GH13
  NCTC10897_02445 (TreY) [VEE15817.1]
  NCTC10897_02428 (TreS) [VEE15800.1]
  NCTC10897_02427 (Glge1) [VEE15799.1]
GH23
  NCTC10897_00239 (Slt_1) [VEE13671.1]
  NCTC10897_01657 (Slt_2) [VEE15054.1]
  NCTC10897_03584 (Mltf_2) [VEE16927.1]
  NCTC10897_02314 (Mltf_1) [VEE15690.1]
GH23+CBM50+CBM50+CBM50
  NCTC10897_02205 (MltD) [VEE15583.1]
GH24
  NCTC10897_04256 [VEE17565.1]
GH33
  NCTC10897_00132 [VEE13565.1]
GH73
  NCTC10897_01853 (FlgJ) [VEE15243.1]
GH77
  NCTC10897_02446 (MalQ) [VEE15818.1]
GH88
  NCTC10897_01376 (UgL) [VEE14782.1]
GH103
  NCTC10897_03952 (Mltb_2) [VEE17279.1]
  NCTC10897_03946 (Mltb_1) [VEE17273.1]
GH186
  NCTC10897_03372 (MdoG) [VEE16715.1]
GHnc
  NCTC10897_01715 (YceG) [VEE15111.1]
  NCTC10897_03951 (RlpA) [VEE17278.1]
GT2
  NCTC10897_01100 (Alg8) [VEE14514.1]
  NCTC10897_04704 [VEE18004.1]
  NCTC10897_03371 (MdoH) [VEE16714.1]
  NCTC10897_00642 [VEE14068.1]
  NCTC10897_04697 [VEE17997.1]
GT2+GT2
  NCTC10897_04702 (HyaD) [VEE18002.1]
GT2+GT2+GT2+GTnc
  NCTC10897_01866 (SpsA) [VEE15256.1]
GT4
  NCTC10897_02000 (MshA) [VEE15389.1]
  NCTC10897_00673 (RfaG) [VEE14099.1]
  NCTC10897_02005 (fragment) [VEE15394.1]
  NCTC10897_01081 (Mgta_1) [VEE14495.1]
  NCTC10897_00679 (PimB) [VEE14105.1]
  NCTC10897_02844 (Mgta_2) [VEE16202.1]
GT4+GT4
  NCTC10897_01995 [VEE15384.1]
GT5
  NCTC10897_02448 (GlgA) [VEE15820.1]
GT9
  NCTC10897_00672 (RfaC) [VEE14098.1]
  NCTC10897_00671 (RfaF) [VEE14097.1]
GT19
  NCTC10897_03146 (LpxB) [VEE16493.1]
GT20
  NCTC10897_03251 (GgpS) [VEE16596.1]
GT28
  NCTC10897_01031 (MurG) [VEE14446.1]
GT30
  NCTC10897_00704 (WaaA) [VEE14129.1]
GT35
  NCTC10897_02435 (MalP) [VEE15807.1]
GT51
  NCTC10897_03719 (MrcB) [VEE17055.1]
  NCTC10897_00598 (Mrca_1) [VEE14024.1]
  NCTC10897_00838 (PonA) [VEE14261.1]
  NCTC10897_04415 (Mrca_2) [VEE17723.1]
GT104
  NCTC10897_02555 [VEE15927.1]
GT119
  NCTC10897_01030 (FtsW) [VEE14445.1]
  NCTC10897_03953 (MrdB) [VEE17280.1]
GTnc
  NCTC10897_04698 [VEE17998.1]
  NCTC10897_00681 [VEE14107.1]
PL5
  NCTC10897_01094 (AlgL) [VEE14508.1]
PL7
  NCTC10897_00518 (Alya_1) [VEE13945.1]
  NCTC10897_02580 (Alya_2) [VEE15951.1]
CE4
  NCTC10897_01947 [VEE15337.1]
CBM48+GH13
  NCTC10897_02447 (TreZ) [VEE15819.1]
  NCTC10897_02430 (GlgB) [VEE15802.1]
  NCTC10897_02443 (GlgX) [VEE15815.1]
CBM50
  NCTC10897_03127 (Nlpd_2) [VEE16474.1]
  NCTC10897_00083 [VEE13516.1]
  NCTC10897_00725 (Amic_1) [VEE14150.1]

This is Ectopseudomonas mendocina NCTC10897.